Betaine biosynthesis via choline pathway in Carpinus fangiana

Class: Amine and polyamine biosynthesis. Proteins placed by automatic annotation (unreviewed entries).

Sub-pathway: betaine aldehyde from choline (monooxygenase route)
Step 1 of 1: choline monooxygenase (EC 1.14.15.7). Genes: FH972_013469 (A0A5N6RA16)
  choline + 2 reduced [2Fe-2S]-[ferredoxin] + O2 + 2 H(+) = betaine aldehyde hydrate + 2 oxidized [2Fe-2S]-[ferredoxin] + H2O [RHEA:17769]
